# Photosynthesis > photophosphorylation > photosystem II > PS-II complex > component PsbX

Organism: Amborella trichopoda
Source: MapMan bin assignment (PLAZA 5.0)

Genes assigned to this bin (1):
- ATR0598G170

Identifier: 1.1.1.2.12
Parent bin: Photosynthesis > photophosphorylation > photosystem II > PS-II complex
